DUMP biosynthesis in Amycolatopsis arida

Class: Pyrimidine metabolism. Proteins placed by automatic annotation (unreviewed entries).

Sub-pathway: dUMP from dCTP
Step 1 of 1: dCTP deaminase (dUMP-forming) (EC 3.5.4.30). Genes: dcd (SAMN05421810_103448, A0A1I5TB53)
  dCTP + 2 H2O = dUMP + NH4(+) + diphosphate [RHEA:19205]

Sub-pathway: dUMP from dCTP (dUTP route)
Step 2 of 2: dUTP diphosphatase (EC 3.6.1.23). Genes: dut (SAMN05421810_110190, A0A1I5ZWP6)
  dUTP + H2O = dUMP + diphosphate + H(+) [RHEA:10248]
